CTP biosynthesis via de novo pathway in Kocuria rhizophila DC2201

Class: Pyrimidine metabolism. Proteins placed by automatic annotation (unreviewed entries).

Sub-pathway: UDP from UMP (UMPK route)
Step 1 of 1: UMP kinase (EC 2.7.4.22). Genes: pyrH (KRH_16230, B2GKT4)
  UMP + ATP = UDP + ADP [RHEA:24400]

Sub-pathway: CTP from UDP
Step 2 of 2: CTP synthase (glutamine hydrolyzing) (EC 6.3.4.2). Genes: pyrG (KRH_15360, B2GK38)
  UTP + L-glutamine + ATP + H2O = CTP + L-glutamate + ADP + phosphate + 2 H(+) [RHEA:26426]
  L-glutamine + H2O = L-glutamate + NH4(+) [RHEA:15889]
  UTP + NH4(+) + ATP = CTP + ADP + phosphate + 2 H(+) [RHEA:16597]
